Organism: Oceanidesulfovibrio marinus CS1, genome GCF_013085545.1 (Thermodesulfobacteriota); 3 of 4 orthologous groups of one pathway present.

- SerA, Phosphoglycerate dehydrogenase (COG0111; EC 1.1.1.95): E8L03_RS03245 (WP_171266559.1, 323 aa), E8L03_RS09030 (WP_171267154.1, 308 aa), E8L03_RS11210 (WP_171267396.1, 320 aa), E8L03_RS15840 (WP_144306259.1, 329 aa)
  (2R)-3-phosphoglycerate + NAD(+) = 3-phosphooxypyruvate + NADH + H(+)
- SerB, Phosphoserine phosphatase (COG0560; EC 3.1.3.3): E8L03_RS07235 (WP_171266959.1, 325 aa)
  (1) O-phospho-L-serine + H2O = L-serine + phosphate. (2) O-phospho-D-serine + H2O = D-serine + phosphate
- GlyA, Glycine/serine hydroxymethyltransferase (COG0112; EC 2.1.2.1): E8L03_RS06650 (WP_171266894.1, 412 aa), E8L03_RS17750 (WP_171268068.1, 419 aa)
  (6R)-5,10-methylene-5,6,7,8-tetrahydrofolate + glycine + H2O = (6S)-5,6,7,8-tetrahydrofolate + L-serine
Not found in this genome: SerC (COG1932)

Pathway or system: Serine biosynthesis.
